Murein Recycling in Enterococcus sulfureus ATCC 49903
Subsystem of EMBL GEMs Enterococcus sulfureus ATCC 49903, a genome-scale metabolic model of Enterococcus sulfureus ATCC 49903. It holds 14 reactions and 3 genes.
The model file names no subsystems; reactions are grouped by the subsystem or pathway that their identifiers have in BiGG, VMH, KEGG or MetaCyc, so a group may be only a fragment of its pathway.

1. D-alanine-D-alanine dipeptidase, EC 3.4.13.22
   D-Alanyl-D-alanine + H2O => 2 D-Alanine  (cytosol)

2. Murein L,D-endopeptidase (murein5px3p) (periplasm)
   H2O + Two disacharide linked murein units, pentapeptide corsslinked tripeptide (A2pm->A2pm) (middle of chain) => Two linked disacharide pentapeptide and tripeptide murein units (uncrosslinked, middle of chain)  (periplasm)
   Genes: WP_016185622.1

3. Murein lytic transglycosylase (murein4p3p) (periplasm)
   Two linked disacharide tetrapeptide and tripeptide murein units (uncrosslinked, middle of chain) => N-Acetyl-D-glucosamine(anhydrous)N-Acetylmuramyl-tripeptide + N-Acetyl-D-glucosamine(anhydrous)N-Acetylmuramyl-tetrapeptide  (periplasm)

4. N-Acetyl-D-glucosamine(anhydrous)N-Acetylmuramyl-tripeptide amidase (periplasm)
   N-Acetyl-D-glucosamine(anhydrous)N-Acetylmuramyl-tripeptide + H2O => L-alanine-D-glutamate-meso-2,6-diaminoheptanedioate + N-Acetyl-D-glucosamine(anhydrous)N-Acetylmuramic acid  (periplasm)

5. Tripeptide (LalaDgluMdap) transport via ABC system (periplasm)
   ATP [cytosol] + H2O [cytosol] + L-alanine-D-glutamate-meso-2,6-diaminoheptanedioate [periplasm] => L-alanine-D-glutamate-meso-2,6-diaminoheptanedioate [cytosol] + ADP [cytosol] + H+ [cytosol] + Phosphate [cytosol]

6. L-alanyl-gamma-D-glutamyl-meso-diaminopimelate hydrolase
   L-alanine-D-glutamate-meso-2,6-diaminoheptanedioate + H2O => Meso-2,6-Diaminoheptanedioate + L-alanine-D-glutamate  (cytosol)

7. L-alanyl-gamma-glutamate epimerase, EC 5.1.1.20
   L-alanine-D-glutamate <=> L-alanine-L-glutamate  (cytosol)

8. L-alanyl-gamma-L-glutamate peptidase, EC 3.4.13.18
   L-alanine-L-glutamate + H2O => L-Alanine + L-Glutamate  (cytosol)

9. GlcNAc-anhMurNAc tetrapeptide transport in via proton symport (periplasm)
   N-Acetyl-D-glucosamine(anhydrous)N-Acetylmuramyl-tetrapeptide [periplasm] + H+ [periplasm] => N-Acetyl-D-glucosamine(anhydrous)N-Acetylmuramyl-tetrapeptide [cytosol] + H+ [cytosol]

10. N-Acetyl-D-glucosamine(anhydrous)N-Acetylmuramyl-tetrapeptide amidase
   N-Acetyl-D-glucosamine(anhydrous)N-Acetylmuramyl-tetrapeptide + H2O => L-alanine-D-glutamate-meso-2,6-diaminoheptanedioate-D-alanine + N-Acetyl-D-glucosamine(anhydrous)N-Acetylmuramic acid  (cytosol)

11. Tetrapeptide L,D-carboxypeptidase
   L-alanine-D-glutamate-meso-2,6-diaminoheptanedioate-D-alanine + H2O => L-alanine-D-glutamate-meso-2,6-diaminoheptanedioate + D-Alanine  (cytosol)

12. N-Acetyl-D-glucosamine(anhydrous)N-Acetylmuramyl beta -1,4-N-acetylglucosaminidase
   N-Acetyl-D-glucosamine(anhydrous)N-Acetylmuramic acid + H2O => N-Acetyl-D-glucosamine + 1,6-anhydrous-N-Acetylmuramate  (cytosol)
   Genes: WP_016184745.1

13. N-acetylglucosamine kinase, EC 2.7.1.59
   N-Acetyl-D-glucosamine + ATP => N-Acetyl-D-glucosamine 6-phosphate + ADP + H+  (cytosol)

14. 1,6-anhydrous-N-Acetylmuramate kinase
   1,6-anhydrous-N-Acetylmuramate + ATP + H2O => N-acetylmuramate 6-phosphate + ADP + H+  (cytosol)
   Genes: WP_016184810.1

Genes: WP_016184745.1, WP_016184810.1, WP_016185622.1